# Cell cycle organisation > mitosis and meiosis > meiotic recombination > meiotic crossover > FIGL1-FLIP meiotic crossover regulator complex > ATPase component FIGL1

Organism: Oryza sativa ssp. indica
Source: MapMan bin assignment (PLAZA 5.0)

Genes assigned to this bin (1):
- OsR498G1221499700.01

Identifier: 13.3.5.5.5.1
Parent bin: Cell cycle organisation > mitosis and meiosis > meiotic recombination > meiotic crossover > FIGL1-FLIP meiotic crossover regulator complex
